L-glutamate biosynthesis via GLT pathway in Claviceps africana

Class: Amino-acid biosynthesis. Proteins placed by automatic annotation (unreviewed entries).

Sub-pathway: L-glutamate from 2-oxoglutarate and L-glutamine (NAD(+) route)
Step 1 of 1: glutamate synthase (NADH) (EC 1.4.1.14). Genes: GLT1 (E4U42_003801, A0A8K0J6G2)
  2 L-glutamate + NAD(+) = L-glutamine + 2-oxoglutarate + NADH + H(+) [RHEA:13753]
